Ribosome 30S subunit in Paenimyroides aestuarii SCSIO 72103

Genome GCF_024628805.1 (Bacteroidota); 20 of 21 orthologous groups present.

- RpsA, Ribosomal protein S1 (COG0539): NPX36_RS03615 (WP_257500054.1, 588 aa)
- RpsB, Ribosomal protein S2 (COG0052): NPX36_RS02750 (WP_257499899.1, 247 aa)
- RpsC, Ribosomal protein S3 (COG0092): NPX36_RS08025 (WP_257498218.1, 243 aa)
- RpsD, Ribosomal protein S4 or related protein (COG0522): NPX36_RS08120 (WP_257498233.1, 201 aa)
- RpsE, Ribosomal protein S5 (COG0098): NPX36_RS08080 (WP_257498225.1, 174 aa)
- RpsF, Ribosomal protein S6 (COG0360): NPX36_RS13085 (WP_129758677.1, 113 aa)
- RpsG, Ribosomal protein S7 (COG0049): NPX36_RS07980 (WP_091522195.1, 158 aa)
- RpsH, Ribosomal protein S8 (COG0096): NPX36_RS08065 (WP_257498222.1, 132 aa)
- RpsI, Ribosomal protein S9 (COG0103): NPX36_RS02755 (WP_257499900.1, 128 aa)
- RpsJ, Ribosomal protein S10 (COG0051): NPX36_RS07990 (WP_091522187.1, 101 aa)
- RpsK, Ribosomal protein S11 (COG0100): NPX36_RS08115 (WP_091522117.1, 127 aa)
- RpsL, Ribosomal protein S12 (COG0048): NPX36_RS07975 (WP_091100281.1, 127 aa)
- RpsM, Ribosomal protein S13 (COG0099): NPX36_RS08110 (WP_257498232.1, 124 aa)
- RpsN, Ribosomal protein S14 (COG0199): NPX36_RS08060 (WP_091100340.1, 89 aa)
- RpsO, Ribosomal protein S15P/S13E (COG0184): NPX36_RS02610 (WP_257499873.1, 89 aa)
- RpsP, Ribosomal protein S16 (COG0228): NPX36_RS02280 (WP_257499819.1, 175 aa)
- RpsQ, Ribosomal protein S17 (COG0186): NPX36_RS08040 (WP_091522155.1, 85 aa)
- RpsS, Ribosomal protein S19 (COG0185): NPX36_RS08015 (WP_257498216.1, 92 aa)
- RpsT, Ribosomal protein S20 (COG0268): NPX36_RS00970 (WP_257499577.1, 83 aa)
- RpsU, Ribosomal protein S21 (COG0828): NPX36_RS07205 (WP_257498063.1, 64 aa)
Not found in this genome: RpsR (COG0238)
